1,6-anhydro-N-acetylmuramate degradation in Kribbella kalugense

Class: Amino-sugar metabolism. Proteins placed by automatic annotation (unreviewed entries).

Member: anhydro-N-acetylmuramic acid kinase (EC 2.7.1.170). Genes: anmK (EV650_4414, A0A4R7ZKU7)
  1,6-anhydro-N-acetyl-beta-muramate + ATP + H2O = N-acetyl-D-muramate 6-phosphate + ADP + H(+) [RHEA:24952]
